AMP biosynthesis via de novo pathway in Corvus brachyrhynchos

Class: Purine metabolism. Proteins placed by automatic annotation (unreviewed entries).

Sub-pathway: AMP from IMP
Step 2 of 2: adenylosuccinate lyase (EC 4.3.2.2). Genes: N302_12738 (A0A091EWC4)
  N(6)-(1,2-dicarboxyethyl)-AMP = fumarate + AMP [RHEA:16853]
  (2S)-2-[5-amino-1-(5-phospho-beta-D-ribosyl)imidazole-4-carboxamido]succinate = 5-amino-1-(5-phospho-beta-D-ribosyl)imidazole-4-carboxamide + fumarate [RHEA:23920]
